Spermidine biosynthesis in Acidovorax temperans

Class: Amine and polyamine biosynthesis. Proteins placed by automatic annotation (unreviewed entries).

Sub-pathway: spermidine from putrescine
Step 1 of 1: spermidine synthase (EC 2.5.1.16). Genes: speE (RP29_04295, A0A0D7KBH6)
  S-adenosyl 3-(methylsulfanyl)propylamine + putrescine = S-methyl-5'-thioadenosine + spermidine + H(+) [RHEA:12721]
